L-homocysteine biosynthesis in Lophotis ruficrista

Class: Amino-acid biosynthesis. Proteins placed by automatic annotation (unreviewed entries).

Sub-pathway: L-homocysteine from S-adenosyl-L-homocysteine
Step 1 of 1: adenosylhomocysteinase (EC 3.13.2.1). Genes: Ahcyl1 (LOPRUF_R04492, A0A7K8JXE4), Ahcya (LOPRUF_R11394, A0A7K8K5B6), Ahcyl2 (LOPRUF_R14115, A0A7K8KC26)
  S-adenosyl-L-homocysteine + H2O = L-homocysteine + adenosine [RHEA:21708]
